A KEGG organism pathway
Organism: Pediococcus damnosus (Prokaryotes > Bacteria > Bacilli > Pediococcus)
Projected from a reference pathway through KEGG orthologs, so not all of it need apply to this organism.
Only part of this genome's gene assignments is listed here.

[Reactions]
* L-Aspartate 4-semialdehyde <=> L-Homoserine. L-Homoserine + NAD+ <=> L-Aspartate 4-semialdehyde + NADH + H+ (R01773, EC 1.1.1.3). Catalysed by homoserine dehydrogenase: ADU72_1574.
* L-Aspartate 4-semialdehyde <=> L-Homoserine. L-Homoserine + NADP+ <=> L-Aspartate 4-semialdehyde + NADPH + H+ (R01775, EC 1.1.1.3). Catalysed by homoserine dehydrogenase: ADU72_1574.
* 2-Phospho-D-glycerate <=> 3-Phospho-D-glycerate (R01518, EC 5.4.2.11). Catalysed by 2,3-bisphosphoglycerate-dependent phosphoglycerate mutase: ADU72_0977.

This pathway is Glycine, serine and threonine metabolism - Pediococcus damnosus.
KEGG pathway pdm00260
Class: Metabolism > Amino acid metabolism
